Organism: Caldilinea aerophila DSM 14535 NBRC 104270, genome GCF_000281175.1 (Chloroflexota); 9 of 10 orthologous groups of one pathway present.

- PyrB, Asparta (COG0540; Hte carbamoyltransferase, catalytic subunit): CLDAP_RS14370 (WP_014434131.1, 325 aa)
- AllB, Dihydroorotase (COG0044; EC 3.5.2.3): CLDAP_RS14365 (WP_014434130.1, 374 aa), CLDAP_RS15895 (WP_014434438.1, 456 aa)
  (S)-dihydroorotate + H2O = N-carbamoyl-L-aspartate + H(+)
- PyrD, Dihydroorotate dehydrogenase (COG0167; EC 1.3.5.2): CLDAP_RS11905 (WP_014433632.1, 278 aa), CLDAP_RS12595 (WP_014433774.1, 328 aa), CLDAP_RS18415 (WP_014434953.1, 339 aa)
  (S)-dihydroorotate + a quinone = orotate + a quinol
- PyrE, Orotate phosphoribosyltransferase (COG0461; EC 2.4.2.10): CLDAP_RS12600 (WP_014433775.1, 489 aa)
  orotidine 5'-phosphate + diphosphate = orotate + 5-phospho-alpha-D-ribose 1-diphosphate
- PyrF, Orotidine-5'-phosphate decarboxylase (COG0284; EC 4.1.1.23): CLDAP_RS12600 (WP_014433775.1, 489 aa)
  orotidine 5'-phosphate + H(+) = UMP + CO2
- Adk, Adenylate kinase (COG0563; EC 2.7.4.3): CLDAP_RS01960 (WP_014431670.1, 222 aa)
  AMP + ATP = 2 ADP
- PyrH, Uridylate kinase (COG0528; EC 2.7.4.22): CLDAP_RS20495 (WP_014435372.1, 239 aa)
  UMP + ATP = UDP + ADP
- Ndk, Nucleoside diphosphate kinase (COG0105; EC 2.7.4.6): CLDAP_RS04350 (WP_044276202.1, 148 aa)
  (1) a ribonucleoside 5'-diphosphate + ATP = a ribonucleoside 5'-triphosphate + ADP. (2) a 2'-deoxyribonucleoside 5'-diphosphate + ATP = a 2'-deoxyribonucleoside 5'-triphosphate + ADP
- PyrG, CTP synthase (UTP-ammonia lyase) (COG0504; EC 6.3.4.2): CLDAP_RS06340 (WP_014432534.1, 565 aa)
  UTP + L-glutamine + ATP + H2O = CTP + L-glutamate + ADP + phosphate + 2 H(+)
Not found in this genome: PyrC (COG0418)

Pathway or system: Pyrimidine biosynthesis.
